Organism: Thioploca ingrica, genome GCA_000828835.1 (Gammaproteobacteria); 6 of 11 orthologous groups of one pathway present.

- ThiC, 4-amino-2-methyl-5-hydroxymethylpyrimidine (HMP) synthase ThiC (COG0422; EC 4.1.99.17): THII_2171 (BAP56468.1, 624 aa)
  5-amino-1-(5-phospho-beta-D-ribosyl)imidazole + S-adenosyl-L-methionine = 4-amino-2-methyl-5-(phosphooxymethyl)pyrimidine + CO + 5'-deoxyadenosine + formate + L-methionine + 3 H(+)
- ThiD, Hydroxymethylpyrimidine/phosphomethylpyrimidine kinase (COG0351; EC 2.7.1.49;EC 2.7.4.7): THII_2341 (BAP56638.1, 271 aa)
  4-amino-5-hydroxymethyl-2-methylpyrimidine + ATP = 4-amino-2-methyl-5-(phosphooxymethyl)pyrimidine + ADP + H(+); 4-amino-2-methyl-5-(phosphooxymethyl)pyrimidine + ATP = 4-amino-2-methyl-5-(diphosphooxymethyl)pyrimidine + ADP
- ThiS, Sulfur carrier protein ThiS (COG2104): THII_1487 (BAP55784.1, 69 aa)
- ThiE, Thiamine monophosphate synthase (COG0352; EC 2.5.1.3): THII_1382 (BAP55679.1, 321 aa), THII_2342 (BAP56639.1, 205 aa)
  (1) 2-[(2R,5Z)-2-carboxy-4-methylthiazol-5(2H)-ylidene]ethyl phosphate + 4-amino-2-methyl-5-(diphosphooxymethyl)pyrimidine + 2 H(+) = thiamine phosphate + CO2 + diphosphate. (2) 2-(2-carboxy-4-methylthiazol-5-yl)ethyl phosphate + 4-amino-2-methyl-5-(diphosphooxymethyl)pyrimidine + 2 H(+) = thiamine phosphate + CO2 + diphosphate. (3) 4-methyl-5-(2-phosphooxyethyl)-thiazole + 4-amino-2-methyl-5-(diphosphooxymethyl)pyrimidine + H(+) = thiamine phosphate + diphosphate
- ThiG, Thiazole synthase ThiGH, ThiG subunit (COG2022; EC 2.8.1.10): THII_3081 (BAP57378.1, 265 aa)
  [ThiS sulfur-carrier protein]-C-terminal-Gly-aminoethanethioate + 2-iminoacetate + 1-deoxy-D-xylulose 5-phosphate = [ThiS sulfur-carrier protein]-C-terminal Gly-Gly + 2-[(2R,5Z)-2-carboxy-4-methylthiazol-5(2H)-ylidene]ethyl phosphate + 2 H2O + H(+)
- ThiL, Thiamine monophosphate kinase (COG0611; EC 2.7.4.16): THII_1430 (BAP55727.1, 330 aa)
  thiamine phosphate + ATP = thiamine diphosphate + ADP
Not found in this genome: ThiI (COG0301), ThiH (COG1060), ThiM (COG2145), ThiN (COG1564), ThiR (COG1992)

Pathway or system: Thiamine biosynthesis.
